Lipopolysaccharide biosynthesis in Yersinia canariae

Class: Bacterial outer membrane biogenesis. Proteins placed by automatic annotation (unreviewed entries).

Member: 3-deoxy-manno-octulosonate-8-phosphatase (EC 3.1.3.45). Genes: kdsC (F0T03_19395, A0A857F5Y8)
  3-deoxy-alpha-D-manno-2-octulosonate-8-phosphate + H2O = 3-deoxy-alpha-D-manno-oct-2-ulosonate + phosphate [RHEA:11500]
Member: 3-deoxy-8-phosphooctulonate synthase (EC 2.5.1.55). Genes: kdsA (F0T03_11915, A0A857EZE2)
  D-arabinose 5-phosphate + phosphoenolpyruvate + H2O = 3-deoxy-alpha-D-manno-2-octulosonate-8-phosphate + phosphate [RHEA:14053]
Member: UDP-glucuronic acid oxidase (UDP-4-keto-hexauronic acid decarboxylating) (EC 1.1.1.305); UDP-4-amino-4-deoxy-L-arabinose formyltransferase (EC 2.1.2.13). Genes: arnA (F0T03_10080, A0A857EZS4)
  UDP-alpha-D-glucuronate + NAD(+) = UDP-beta-L-threo-pentopyranos-4-ulose + CO2 + NADH [RHEA:24702]
  UDP-4-amino-4-deoxy-beta-L-arabinose + (6R)-10-formyltetrahydrofolate = UDP-4-deoxy-4-formamido-beta-L-arabinose + (6S)-5,6,7,8-tetrahydrofolate + H(+) [RHEA:24706]
Member: UDP-4-amino-4-deoxy-L-arabinose aminotransferase (EC 2.6.1.87). Genes: arnB (F0T03_10070, A0A857F0H7)
  UDP-4-amino-4-deoxy-beta-L-arabinose + 2-oxoglutarate = UDP-beta-L-threo-pentopyranos-4-ulose + L-glutamate [RHEA:24710]
Member: undecaprenyl-phosphate 4-deoxy-4-formamido-L-arabinose transferase (EC 2.4.2.53). Genes: arnC (F0T03_10075, A0A857EYJ5)
  UDP-4-deoxy-4-formamido-beta-L-arabinose + di-trans,octa-cis-undecaprenyl phosphate = 4-deoxy-4-formamido-alpha-L-arabinopyranosyl di-trans,octa-cis-undecaprenyl phosphate + UDP [RHEA:27722]
Member: 4-deoxy-4-formamido-L-arabinose-phosphoundecaprenol deformylase (EC 3.5.1.n3). Genes: arnD (F0T03_10085, A0A857F0C5)
  4-deoxy-4-formamido-alpha-L-arabinopyranosyl di-trans,octa-cis-undecaprenyl phosphate + H2O = 4-amino-4-deoxy-alpha-L-arabinopyranosyl di-trans,octa-cis-undecaprenyl phosphate + formate [RHEA:27734]
Member: Kdo2-lipid IVA acyltransferase (EC 2.3.1.241). Genes: lpxL (F0T03_08910, A0A857F5I1)
  an alpha-Kdo-(2->4)-alpha-Kdo-(2->6)-lipid IVA + a fatty acyl-[ACP] = an alpha-Kdo-(2->4)-alpha-Kdo-(2->6)-(acyl)-lipid IVA + holo-[ACP] [RHEA:69396]
Member: acyl-Kdo2-lipid IVA acyltransferase (EC 2.3.1.243). Genes: lpxM (F0T03_11740, A0A857F0K4)
  an alpha-Kdo-(2->4)-alpha-Kdo-(2->6)-(acyl)-lipid IVA + a fatty acyl-[ACP] = an alpha-Kdo-(2->4)-alpha-Kdo-(2->6)-lipid A + holo-[ACP] [RHEA:69400]
Member: Kdo2-lipid IVA palmitoleoyltransferase (EC 2.3.1.242). Genes: lpxP (F0T03_19730, A0A857F4R1)
  an alpha-Kdo-(2->4)-alpha-Kdo-(2->6)-lipid IVA + a fatty acyl-[ACP] = an acyl-alpha-Kdo-(2->4)-alpha-Kdo-(2->6)-lipid IVA + holo-[ACP] [RHEA:74287]
Member: Kdo2-lipid A phosphotransferase (EC 2.7.4.29). Genes: lpxT (F0T03_08065, A0A857EXI6)
  an alpha-Kdo-(2->4)-alpha-Kdo-(2->6)-lipid A + di-trans,octa-cis-undecaprenyl diphosphate = an alpha-D-Kdo-(2->4)-alpha-D-Kdo-(2->6)-lipid A 1-diphosphate + di-trans,octa-cis-undecaprenyl phosphate [RHEA:74291]
Other members. Genes: arnE (F0T03_10095, A0A857EYH2), arnF (F0T03_10100, A0A857EZ40)
